One subsystem of EMBL GEMs Salegentibacter salegens ACAM 48, a genome-scale metabolic model of Salegentibacter salegens ACAM 48: 10 reactions and 6 genes.
The model file names no subsystems; reactions are grouped by the subsystem or pathway that their identifiers have in BiGG, VMH, KEGG or MetaCyc, so a group may be only a fragment of its pathway.

1. N-Acetylneuraminate pyruvate-lyase, EC 2.5.1.56
   N-Acetyl-D-mannosamine + H2O + Phosphoenolpyruvate → N-Acetylneuraminate + Phosphate  (cytosol)
   Genes: WP_079733479.1

2. Murein D,D-carboxypeptidase (murein5p3p) (periplasm), EC 3.4.16.4
   H2O + Two linked disacharide pentapeptide and tripeptide murein units (uncrosslinked, middle of chain) → D-Alanine + Two linked disacharide tetrapeptide and tripeptide murein units (uncrosslinked, middle of chain)  (periplasm)

3. Murein polymerizing transglycosylase
   2 Undecaprenyl-diphospho-N-acetylmuramoyl-(N-acetylglucosamine)-L-ala-D-glu-meso-2,6-diaminopimeloyl-D-ala-D-ala [cytosol] → 2 H+ [cytosol] + 2 Undecaprenyl diphosphate [cytosol] + Two linked disacharide pentapeptide murein units (uncrosslinked, middle of chain) [periplasm]
   Genes: WP_079733715.1 or WP_079734927.1 or WP_079735532.1

4. Murein crosslinking transpeptidase 1A:(A2pm->D-ala) (periplasm)
   Two linked disacharide pentapeptide murein units (uncrosslinked, middle of chain) → D-Alanine + Two disacharide linked murein units, pentapeptide crosslinked tetrapeptide (A2pm->D-ala) (middle of chain)  (periplasm)
   Genes: WP_079734927.1 or WP_079735532.1 or WP_079735903.1

5. Murein D,D-carboxypeptidase (murein5px4p) (periplasm), EC 3.4.16.4
   H2O + Two disacharide linked murein units, pentapeptide crosslinked tetrapeptide (A2pm->D-ala) (middle of chain) → D-Alanine + Two disacharide linked murein units, tetrapeptide corsslinked tetrapeptide (A2pm->D-ala) (middle of chain)  (periplasm)

6. Murein crosslinking transpeptidase 1B:(A2pm->A2pm) (periplasm)
   Two linked disacharide pentapeptide murein units (uncrosslinked, middle of chain) → D-Alanyl-D-alanine + Two disacharide linked murein units, pentapeptide corsslinked tripeptide (A2pm->A2pm) (middle of chain)  (periplasm)
   Genes: WP_079734927.1 or WP_079735532.1 or WP_079735903.1

7. Murein L,D-carboxypeptidase (murein5px3p) (periplasm), EC 3.4.17.13
   H2O + Two disacharide linked murein units, pentapeptide corsslinked tripeptide (A2pm->A2pm) (middle of chain) → D-Alanyl-D-alanine + Two disacharide linked murein units, tripeptide crosslinked tripeptide (A2pm->A2pm) (middle of chain)  (periplasm)

8. Murein polymerizing transglycosylase 2 (three linked units)
   Undecaprenyl-diphospho-N-acetylmuramoyl-(N-acetylglucosamine)-L-ala-D-glu-meso-2,6-diaminopimeloyl-D-ala-D-ala [cytosol] + Two linked disacharide pentapeptide murein units (uncrosslinked, middle of chain) [periplasm] → H+ [cytosol] + Undecaprenyl diphosphate [cytosol] + Three linked disacharide pentapeptide murein units (uncrosslinked, middle of chain) [periplasm]
   Genes: WP_079734927.1 or WP_079735504.1

9. Murein crosslinking transpeptidase 1A:(A2pm->D-ala) (periplasm)
   Three linked disacharide pentapeptide murein units (uncrosslinked, middle of chain) → 2 D-Alanine + Three disacharide linked murein units (pentapeptide crosslinked tetrapeptide (A2pm->D-ala) tetrapeptide corsslinked tetrapeptide (A2pm->D-ala)) (middle of chain)  (periplasm)
   Genes: WP_079734927.1 or WP_079735532.1 or WP_079735903.1

10. Murein D,D-carboxypeptidase (murein5px4px4p) (periplasm), EC 3.4.16.4
   H2O + Three disacharide linked murein units (pentapeptide crosslinked tetrapeptide (A2pm->D-ala) tetrapeptide corsslinked tetrapeptide (A2pm->D-ala)) (middle of chain) → D-Alanine + Three disacharide linked murein units (tetrapeptide crosslinked tetrapeptide (A2pm->D-ala) & tetrapeptide corsslinked tetrapeptide (A2pm->D-ala)) (middle of chain)  (periplasm)

Subsystem: Murein Biosynthesis